Cell wall organisation > hemicellulose > xylan > biosynthesis > glucuronosyltransferase activities
Oropetium thomaeum, MapMan bin assignment (PLAZA 5.0)

Identifier: 21.2.2.1.2
Parent bin: Cell wall organisation > hemicellulose > xylan > biosynthesis
Child terms with annotated genes: Cell wall organisation > hemicellulose > xylan > biosynthesis > glucuronosyltransferase activities > glucuronosyltransferase (GUX) (5); Cell wall organisation > hemicellulose > xylan > biosynthesis > glucuronosyltransferase activities > glucuronoxylan glucuronosyltransferase (IRX7) (1)

Cell wall organisation > hemicellulose > xylan > biosynthesis > glucuronosyltransferase activities > glucuronosyltransferase (GUX) (5):
Ot_Chr1_g11450, Ot_Chr4_g00302, Ot_Chr1_g24937, Ot_Chr3_g12982, Ot_Chr5_g05041

Cell wall organisation > hemicellulose > xylan > biosynthesis > glucuronosyltransferase activities > glucuronoxylan glucuronosyltransferase (IRX7) (1):
Ot_Chr4_g21310
